UDP-N-acetyl-alpha-D-glucosamine biosynthesis in Lachancea nothofagi CBS 11611

Class: Nucleotide-sugar biosynthesis. Proteins placed by automatic annotation (unreviewed entries).

Sub-pathway: N-acetyl-alpha-D-glucosamine 1-phosphate from alpha-D-glucosamine 6-phosphate (route I)
Step 1 of 2: glucosamine-phosphate N-acetyltransferase (EC 2.3.1.4). Genes: LANO_0B02674G (A0A1G4IW30)
  D-glucosamine 6-phosphate + acetyl-CoA = N-acetyl-D-glucosamine 6-phosphate + CoA + H(+) [RHEA:10292]
Step 2 of 2: phosphoacetylglucosamine mutase (EC 5.4.2.3). Genes: LANO_0A06986G (A0A1G4IS55)
  N-acetyl-alpha-D-glucosamine 1-phosphate = N-acetyl-D-glucosamine 6-phosphate [RHEA:23804]

Sub-pathway: alpha-D-glucosamine 6-phosphate from D-fructose 6-phosphate
Step 1 of 1: glutamine--fructose-6-phosphate transaminase (isomerizing) (EC 2.6.1.16). Genes: LANO_0D06370G (A0A1G4JHP2)
  D-fructose 6-phosphate + L-glutamine = D-glucosamine 6-phosphate + L-glutamate [RHEA:13237]
